# Amino acid metabolism > degradation > branched-chain amino acid > leucine

Organism: Daucus carota
Source: MapMan bin assignment (PLAZA 5.0)

Amino acid metabolism > degradation > branched-chain amino acid > leucine > methylcrotonoyl-CoA carboxylase heterodimer (2):
- DCAR_001629
- DCAR_002710

Amino acid metabolism > degradation > branched-chain amino acid > leucine > hydroxymethylglutaryl-CoA lyase (2):
DCAR_016886, DCAR_023831

Amino acid metabolism > degradation > branched-chain amino acid > leucine > methylglutaconyl-CoA hydratase (1):
DCAR_004604

Identifier: 4.2.7.5
Parent bin: Amino acid metabolism > degradation > branched-chain amino acid
Child terms with annotated genes: Amino acid metabolism > degradation > branched-chain amino acid > leucine > methylcrotonoyl-CoA carboxylase heterodimer (2); Amino acid metabolism > degradation > branched-chain amino acid > leucine > hydroxymethylglutaryl-CoA lyase (2); Amino acid metabolism > degradation > branched-chain amino acid > leucine > methylglutaconyl-CoA hydratase (1)
